AGORA2 Photobacterium damselae subsp damselae CIP 102761: Vitamin B12 metabolism
Organism: Photobacterium damselae subsp damselae CIP 102761
15 reactions and 12 genes.
Reactions are grouped by the subsystem they have in other AGORA2 strains.

- ATP + Cobinamide + H+ ⇌ Adenosyl cobinamide + triphosphate(5-) in the cytoplasm. Cobinamide adenyltransferase (EC 2.5.1.17), encoded by VDA_RS03250.
- Adenosyl cobinamide + ATP → Adenosyl cobinamide phosphate + ADP + H+ in the cytoplasm. Adenosyl cobinamide kinase (EC 2.7.1.156), encoded by VDA_RS17765.
- Adenosyl cobinamide phosphate + GTP + H+ → Adenosine-GDP-cobinamide + Diphosphate in the cytoplasm. Adenosyl cobinamide phosphate guanyltransferase (EC 2.7.1.156), encoded by VDA_RS17765.
- Adenosine-GDP-cobinamide + N1-(alpha-D-ribosyl)-5,6-dimethylbenzimidazole → Adenosylcobalamin + GMP + H+ in the cytoplasm. Adenosylcobalamin 5-phosphate synthase (EC 3.1.3.73), encoded by VDA_RS03255.
- Adenosyl cobinamide + GTP → Adenosyl cobinamide phosphate + GDP + H+ in the cytoplasm. Adenosyl cobinamide kinase (GTP) (EC 2.7.1.156), encoded by VDA_RS17765.
- 2 S-Adenosyl-L-methionine + Coproporphyrinogen III → 2 CO2 + 2 5-Deoxyadenosine + 2 L-methionine + Protoporphyrinogen IX in the cytoplasm. Oxygen Independent coproporphyrinogen-III oxidase (EC 1.3.99.22), encoded by VDA_RS12430.
- 3 Fumarate + Protoporphyrinogen IX → Protoporphyrin + 3 Succinate in the cytoplasm. protoporphyrinogen oxidase (anaerobic) (EC 1.3.3.4), encoded by VDA_RS13155.
- ATP + Cob(I)yrinate a,c diamide + H+ → Adenosyl cobyrinate diamide + triphosphate(5-) in the cytoplasm. cob(I)yrinic acid a,c-diamide adenosyltransferase (EC 2.5.1.17), encoded by VDA_RS03250.
- Adenosyl cobyrinate diamide + 4 ATP + 4 L-glutamine + 4 H2O → adenosyl-cobyric acid + 4 ADP + 4 L-glutamate + 4 H+ + 4 phosphate in the cytoplasm. adenosylcobyric acid synthase (glutamine-hydrolysing) (EC 6.3.5.10), encoded by VDA_RS17750.
- adenosyl-cobyric acid + 1-Aminopropan-2-ol + ATP → Adenosyl cobinamide + ADP + H+ + phosphate in the cytoplasm. adenosylcobinamide-phosphate synthase (EC 6.3.1.10), encoded by VDA_RS10820.
- adenosyl-cobyric acid + D-1-Aminopropan-2-ol O-phosphate + ATP → Adenosyl cobinamide phosphate + ADP + H+ + phosphate in the cytoplasm. adenosylcobinamide-phosphate synthase (EC 6.3.1.10), encoded by VDA_RS10820.
- N1-(5-Phospho-alpha-D-ribosyl)-5,6-dimethylbenzimidazole + H2O → phosphate + N1-(alpha-D-ribosyl)-5,6-dimethylbenzimidazole in the cytoplasm. alpha-ribazole 5-phosphate phosphatase (EC 3.1.3.-), encoded by VDA_RS17760.
- Fe2+ + sirohydrochlorin → 3 H+ + Siroheme in the cytoplasm. sirohydrochlorin ferrochelatase (EC 2.1.1.107, 1.3.1.76, 4.99.1.4), encoded by VDA_RS15470 or VDA_RS11495.
- S-Adenosyl-L-methionine + Uroporphyrinogen III ⇌ S-Adenosyl-L-homocysteine + H+ + Precorrin 1 in the cytoplasm. S adenosyl L methionine uroporphyrinogen III C methyltransferase, encoded by VDA_RS04670 or VDA_RS15450 or VDA_RS11495.
- S-Adenosyl-L-methionine + Precorrin 1 ⇌ S-Adenosyl-L-homocysteine + dihydrosirohydrochlorin in the cytoplasm. S adenosyl L methionine precorrin 1 C methyltransferase, encoded by VDA_RS04670 or VDA_RS15450 or VDA_RS11495.

Genes: VDA_RS17765, VDA_RS10820, VDA_RS17750, VDA_RS03255, VDA_RS03250, VDA_RS12430, VDA_RS04670, VDA_RS15450, VDA_RS11495, VDA_RS13155, VDA_RS17760, VDA_RS15470